Organism: Bradyrhizobium cytisi. Proteins placed by automatic annotation (unreviewed entries).

Sub-pathway: thiamine phosphate from 4-amino-2-methyl-5-diphosphomethylpyrimidine and 4-methyl-5-(2-phosphoethyl)-thiazole
Step 1 of 1: thiamine phosphate synthase (EC 2.5.1.3). Genes: FXB38_09250 (A0A5S4WVU1)
  4-methyl-5-(2-phosphooxyethyl)-thiazole + 4-amino-2-methyl-5-(diphosphooxymethyl)pyrimidine + H(+) = thiamine phosphate + diphosphate [RHEA:22328]
  2-(2-carboxy-4-methylthiazol-5-yl)ethyl phosphate + 4-amino-2-methyl-5-(diphosphooxymethyl)pyrimidine + 2 H(+) = thiamine phosphate + CO2 + diphosphate [RHEA:47848]
  2-[(2R,5Z)-2-carboxy-4-methylthiazol-5(2H)-ylidene]ethyl phosphate + 4-amino-2-methyl-5-(diphosphooxymethyl)pyrimidine + 2 H(+) = thiamine phosphate + CO2 + diphosphate [RHEA:47844]

Sub-pathway: thiamine diphosphate from thiamine phosphate
Step 1 of 1: thiamine-phosphate kinase (EC 2.7.4.16). Genes: thiL (FXB38_24530, A0A5S4WTL8)
  thiamine phosphate + ATP = thiamine diphosphate + ADP [RHEA:15913]

Not placed at a step:
Member: phosphomethylpyrimidine synthase (EC 4.1.99.17). Genes: thiC (FXB38_09260, A0A5S4WUN9)
  5-amino-1-(5-phospho-beta-D-ribosyl)imidazole + S-adenosyl-L-methionine = 4-amino-2-methyl-5-(phosphooxymethyl)pyrimidine + CO + 5'-deoxyadenosine + formate + L-methionine + 3 H(+) [RHEA:24840]
Member: thiazole synthase (EC 2.8.1.10). Genes: thiG (FXB38_09245, A0A5S4WYF9)
  [ThiS sulfur-carrier protein]-C-terminal-Gly-aminoethanethioate + 2-iminoacetate + 1-deoxy-D-xylulose 5-phosphate = [ThiS sulfur-carrier protein]-C-terminal Gly-Gly + 2-[(2R,5Z)-2-carboxy-4-methylthiazol-5(2H)-ylidene]ethyl phosphate + 2 H2O + H(+) [RHEA:26297]
Other members. Genes: thiD (FXB38_13270, A0A5S4WTF5)

Pathway: thiamine diphosphate biosynthesis (cofactor biosynthesis) in Bradyrhizobium cytisi.
